Flavonoid biosynthesis in Corchorus olitorius

Class: Secondary metabolite biosynthesis. Proteins placed by automatic annotation (unreviewed entries).

Other members. Genes: COLO4_10881 (A0A1R3K6L8)
